Adenosylcobalamin biosynthesis in Flavisolibacter ginsengisoli DSM 18119

Class: Cofactor biosynthesis. Proteins placed by automatic annotation (unreviewed entries).

Sub-pathway: adenosylcobalamin from cob(II)yrinate a,c-diamide
Step 2 of 7: corrinoid adenosyltransferase (EC 2.5.1.17). Genes: SAMN02745131_03037 (A0A1M5CUX4)
  2 cob(II)alamin + reduced [electron-transfer flavoprotein] + 2 ATP = 2 adenosylcob(III)alamin + 2 triphosphate + oxidized [electron-transfer flavoprotein] + 3 H(+) [RHEA:28671]
  2 cob(II)yrinate a,c diamide + reduced [electron-transfer flavoprotein] + 2 ATP = 2 adenosylcob(III)yrinate a,c-diamide + 2 triphosphate + oxidized [electron-transfer flavoprotein] + 3 H(+) [RHEA:11528]
